D-camphor degradation

Organism: Sorghum bicolor
Source: SorghumCyc 1.0.1 (computationally predicted pathway/genome database)

Reactions in order:
1. D-camphor + putidaredoxin + O2 => 5-exo-hydroxycamphor + oxidized putidaredoxin + H2O (EC 1.14.15.1; R541-RXN)
   no enzyme is linked to this step in the database
2. 5-exo-hydroxycamphor + NAD+ => 2,5-diketocamphane + NADH (EC 1.1.1.1; R542-RXN)
   enzyme: oxidoreductase, putative, encoded by Sb03g005980.1 (SB03G005980.1), Sb01g049550.1 (SB01G049550.1), Sb02g012420.1 (SB02G012420.1), Sb10g001800.1 (SB10G001800.1), Sb01g029950.1 (SB01G029950.1), Sb01g029960.1 (SB01G029960.1), Sb01g029980.1 (SB01G029980.1), Sb06g021390.1 (SB06G021390.1), Sb05g005300.1 (SB05G005300.1), Sb04g001190.1 (SB04G001190.1)
   enzyme: diterpene phytoalexin precursor biosynthetic process pathway, encoded by Sb01g039880.1 (SB01G039880.1), Sb03g038730.1 (SB03G038730.1), Sb03g044825.1 (SB03G044825.1), Sb02g003960.1 (SB02G003960.1), Sb02g009510.1 (SB02G009510.1), Sb02g022080.1 (SB02G022080.1), Sb02g038140.1 (SB02G038140.1), Sb02g042115.1 (SB02G042115.1), Sb02g042120.1 (SB02G042120.1), Sb02g042130.1 (SB02G042130.1), Sb02g042140.1 (SB02G042140.1), Sb02g042150.1 (SB02G042150.1), Sb01g002510.1 (SB01G002510.1), Sb01g003880.1 (SB01G003880.1), Sb01g020280.1 (SB01G020280.1), Sb01g020300.1 (SB01G020300.1), Sb01g020310.1 (SB01G020310.1), Sb01g021640.1 (SB01G021640.1), Sb10g001485.1 (SB10G001485.1), Sb01g025590.1 (SB01G025590.1), Sb01g025595.1 (SB01G025595.1), Sb09g003150.1 (SB09G003150.1), Sb09g008793.1 (SB09G008793.1), Sb09g009580.1 (SB09G009580.1), Sb09g027400.1 (SB09G027400.1), Sb07g020000.1 (SB07G020000.1), Sb07g027700.1 (SB07G027700.1), Sb06g009610.1 (SB06G009610.1), Sb06g013960.1 (SB06G013960.1), Sb06g013970.1 (SB06G013970.1), Sb01g032550.1 (SB01G032550.1), Sb06g015240.1 (SB06G015240.1), Sb06g023000.1 (SB06G023000.1), Sb06g023010.1 (SB06G023010.1), Sb06g023020.1 (SB06G023020.1), Sb06g023030.1 (SB06G023030.1), Sb06g023040.1 (SB06G023040.1), Sb06g024030.1 (SB06G024030.1), Sb06g024040.1 (SB06G024040.1), Sb06g024040.2 (SB06G024040.2), Sb06g028400.1 (SB06G028400.1), Sb06g028410.1 (SB06G028410.1), Sb06g032720.1 (SB06G032720.1), Sb05g004530.1 (SB05G004530.1), Sb05g018520.1 (SB05G018520.1), Sb05g019130.1 (SB05G019130.1), Sb05g025820.1 (SB05G025820.1), Sb05g025825.1 (SB05G025825.1), Sb05g025827.1 (SB05G025827.1), Sb05g025830.1 (SB05G025830.1), Sb05g025840.1 (SB05G025840.1), Sb05g025845.1 (SB05G025845.1), Sb05g025860.1 (SB05G025860.1), Sb05g027900.1 (SB05G027900.1), Sb04g001160.1 (SB04G001160.1), Sb04g001170.1 (SB04G001170.1), Sb04g001180.1 (SB04G001180.1), Sb04g026840.1 (SB04G026840.1), Sb01g038050.1 (SB01G038050.1), Sb04g033320.1 (SB04G033320.1), Sb04g033330.1 (SB04G033330.1), Sb04g033340.1 (SB04G033340.1), Sb04g035770.1 (SB04G035770.1), Sb04g037250.1 (SB04G037250.1), Sb03g000430.1 (SB03G000430.1)
   enzyme: unnamed (annotated "ENTBACSYN-PWY"), encoded by Sb03g030150.1 (SB03G030150.1)
   enzyme: dehydrogenase/reductase SDR family member on chromosome X precursor, putative, expressed, encoded by Sb02g022590.1 (SB02G022590.1)
   enzyme: zinc-binding alcohol dehydrogenase domain-containing protein 2, putative, expressed, encoded by Sb02g026720.1 (SB02G026720.1), Sb02g026730.1 (SB02G026730.1)
   enzyme: alcohol dehydrogenase 3, putative, expressed, encoded by Sb01g044580.1 (SB01G044580.1), Sb01g044590.1 (SB01G044590.1), Sb02g039600.1 (SB02G039600.1), Sb02g039600.2 (SB02G039600.2), Sb02g039600.3 (SB02G039600.3), Sb02g039610.1 (SB02G039610.1), Sb02g039610.2 (SB02G039610.2), Sb02g039610.3 (SB02G039610.3)
   enzyme: peroxisomal multifunctional enzyme type 2, putative, expressed, encoded by Sb02g031670.1 (SB02G031670.1), Sb02g031680.1 (SB02G031680.1), Sb08g009110.1 (SB08G009110.1), Sb08g009110.2 (SB08G009110.2), Sb06g010860.1 (SB06G010860.1), Sb04g020450.1 (SB04G020450.1)
   enzyme: oxidoreductase, putative, expressed, encoded by Sb02g040840.1 (SB02G040840.1), Sb01g001700.1 (SB01G001700.1), Sb01g013080.1 (SB01G013080.1), Sb01g015790.1 (SB01G015790.1), Sb08g022850.1 (SB08G022850.1), Sb06g013980.1 (SB06G013980.1), Sb06g013990.1 (SB06G013990.1), Sb06g018720.1 (SB06G018720.1), Sb05g009990.1 (SB05G009990.1), Sb05g009990.2 (SB05G009990.2), Sb05g009990.3 (SB05G009990.3), Sb05g017960.1 (SB05G017960.1), Sb04g020710.1 (SB04G020710.1), Sb04g022790.1 (SB04G022790.1)
   enzyme: alcohol dehydrogenase class 3, putative, expressed, encoded by Sb01g008730.1 (SB01G008730.1), Sb01g008730.2 (SB01G008730.2), Sb01g008730.3 (SB01G008730.3), Sb01g025570.1 (SB01G025570.1), Sb01g025580.1 (SB01G025580.1), Sb05g009350.1 (SB05G009350.1), Sb05g009360.1 (SB05G009360.1), Sb04g027090.1 (SB04G027090.1), Sb04g037050.1 (SB04G037050.1)
   enzyme: steroid dehydrogenase SPM2, putative, encoded by Sb01g047620.1 (SB01G047620.1), Sb10g010930.1 (SB10G010930.1), Sb10g010932.1 (SB10G010932.1), Sb10g010960.1 (SB10G010960.1), Sb10g010990.1 (SB10G010990.1), Sb10g011020.1 (SB10G011020.1), Sb06g020580.1 (SB06G020580.1), Sb06g020600.1 (SB06G020600.1), Sb01g035200.1 (SB01G035200.1), Sb04g025020.1 (SB04G025020.1)
   enzyme: signal recognition particle receptor beta subunit, putative, encoded by Sb08g000320.1 (SB08G000320.1)
3. 2,5-diketocamphane + NADH + O2 => 5-oxo-1,2-campholide + NAD+ + H2O (EC 1.14.13.-; R543-RXN)
   no enzyme is linked to this step in the database
4. 5-oxo-1,2-campholide => 2-oxo-Δ3-4,5,5-trimethylcyclopentenylacetate (R544-RXN; spontaneous)
5. 2-oxo-Δ3-4,5,5-trimethylcyclopentenylacetate + ATP + coenzyme A => 2-oxo-Δ3-4,5,5-trimethylcyclopentenylacetyl-CoA + AMP + diphosphate (EC 6.2.1.-; R545-RXN)
   no enzyme is linked to this step in the database
6. 2-oxo-Δ3-4,5,5-trimethylcyclopentenylacetyl-CoA + NADPH + O2 => 5-hydroxy-3,4,4-trimethyl-Δ2-pimelyl-CoA-Δ-lactone + NADP+ + H2O (EC 1.14.13.-; R546-RXN)
   no enzyme is linked to this step in the database
7. 5-hydroxy-3,4,4-trimethyl-Δ2-pimelyl-CoA-Δ-lactone => Δ2,5-3,4,4-trimethylpimelyl-CoA (R547-RXN; spontaneous)

Genes (127): Sb03g005980.1, Sb01g039880.1, Sb01g049550.1, Sb03g030150.1, Sb03g038730.1, Sb03g044825.1, Sb02g003960.1, Sb02g009510.1, Sb02g012420.1, Sb02g022080.1, Sb02g022590.1, Sb02g026720.1, Sb02g026730.1, Sb01g044580.1, Sb01g044590.1, Sb02g031670.1, Sb02g031680.1, Sb02g038140.1, Sb02g039600.1, Sb02g039600.2, Sb02g039600.3, Sb02g039610.1, Sb02g039610.2, Sb02g039610.3, Sb02g040840.1, Sb02g042115.1, Sb02g042120.1, Sb02g042130.1, Sb02g042140.1, Sb02g042150.1, Sb01g001700.1, Sb01g002510.1, Sb01g003880.1, Sb01g008730.1, Sb01g008730.2, Sb01g008730.3, Sb01g013080.1, Sb01g047620.1, Sb01g015790.1, Sb01g020280.1, Sb01g020300.1, Sb01g020310.1, Sb01g021640.1, Sb10g001485.1, Sb10g001800.1, Sb10g010930.1, Sb10g010932.1, Sb10g010960.1, Sb10g010990.1, Sb10g011020.1, Sb01g025570.1, Sb01g025580.1, Sb01g025590.1, Sb01g025595.1, Sb09g003150.1, Sb09g008793.1, Sb09g009580.1, Sb09g027400.1, Sb08g000320.1, Sb08g009110.1, Sb08g009110.2, Sb01g029950.1, Sb01g029960.1, Sb01g029980.1, Sb08g022850.1, Sb07g020000.1, Sb07g027700.1, Sb06g009610.1, Sb06g010860.1, Sb06g013960.1, Sb06g013970.1, Sb06g013980.1, Sb06g013990.1, Sb01g032550.1, Sb06g015240.1, Sb06g018720.1, Sb06g020580.1, Sb06g020600.1, Sb06g021390.1, Sb06g023000.1, Sb06g023010.1, Sb06g023020.1, Sb06g023030.1, Sb06g023040.1, Sb06g024030.1, Sb06g024040.1, Sb06g024040.2, Sb06g028400.1, Sb06g028410.1, Sb06g032720.1, Sb05g004530.1, Sb05g005300.1, Sb05g009350.1, Sb05g009360.1, Sb05g009990.1, Sb05g009990.2, Sb05g009990.3, Sb05g017960.1, Sb05g018520.1, Sb05g019130.1, Sb01g035200.1, Sb05g025820.1, Sb05g025825.1, Sb05g025827.1, Sb05g025830.1, Sb05g025840.1, Sb05g025845.1, Sb05g025860.1, Sb05g027900.1, Sb04g001160.1, Sb04g001170.1, Sb04g001180.1, Sb04g001190.1, Sb04g020450.1, Sb04g020710.1, Sb04g022790.1, Sb04g025020.1, Sb04g026840.1, Sb04g027090.1, Sb01g038050.1, Sb04g033320.1, Sb04g033330.1, Sb04g033340.1, Sb04g035770.1, Sb04g037050.1, Sb04g037250.1, Sb03g000430.1

Identifier: P601-PWY
Synonyms: (+)-camphor degradation; camphor 2,5 hydroxylating system
Pathway class: Terpenoids
Expected taxonomic range: Proteobacteria
Evidence: computational
